# Fatty acid biosynthesis - Gallibacterium salpingitidis
KEGG pathway gss00061
Organism: Gallibacterium salpingitidis (Prokaryotes > Bacteria > other Gammaproteobacteria > Gallibacterium)
Genes are placed on KEGG's reference pathway by orthology. The organism may not use every step.
Class: Metabolism > Lipid metabolism

Fatty acid biosynthesis, elongation (module M00083, complete in this genome)
(1) Acetyl-[acyl-carrier protein] + Malonyl-[acyl-carrier protein] => Acetoacetyl-[acp]. Acetyl-[acyl-carrier protein] + Malonyl-[acyl-carrier protein] <=> Acetoacetyl-[acp] + CO2 + Acyl-carrier protein (R04355, EC 2.3.1.179, 2.3.1.41). Catalysed by 3-oxoacyl-[acyl-carrier-protein] synthase I: fabB (NYR30_07205), NYR30_11865; 3-oxoacyl-[acyl-carrier-protein] synthase II: NYR30_11880.
(2) Acetoacetyl-[acp] <=> (3R)-3-Hydroxybutanoyl-[acyl-carrier protein]. (3R)-3-Hydroxybutanoyl-[acyl-carrier protein] + NADP+ <=> Acetoacetyl-[acp] + NADPH + H+ (R04533, EC 1.1.1.100). Catalysed by 3-oxoacyl-[acyl-carrier protein] reductase: fabG (NYR30_11125), NYR30_11875.
(3) (3R)-3-Hydroxybutanoyl-[acyl-carrier protein] <=> But-2-enoyl-[acyl-carrier protein]. (3R)-3-Hydroxybutanoyl-[acyl-carrier protein] <=> But-2-enoyl-[acyl-carrier protein] + H2O (R04428, EC 4.2.1.59). Catalysed by 3-hydroxyacyl-[acyl-carrier protein] dehydratase / trans-2-decenoyl-[acyl-carrier protein] isomerase: fabA (NYR30_06240); 3-hydroxyacyl-[acyl-carrier-protein] dehydratase: fabZ (NYR30_09380).
(4) But-2-enoyl-[acyl-carrier protein] <=> Butyryl-[acp]. Butyryl-[acp] + NAD+ <=> But-2-enoyl-[acyl-carrier protein] + NADH + H+ (R04429, EC 1.3.1.9). Catalysed by enoyl-[acyl-carrier protein] reductase I: fabI (NYR30_02115). Alternatively: Butyryl-[acp] + NADP+ <=> But-2-enoyl-[acyl-carrier protein] + NADPH + H+ (R04430, EC 1.3.1.10). Catalysed by enoyl-[acyl-carrier protein] reductase I: fabI.
(5) Butyryl-[acp] + Malonyl-[acyl-carrier protein] => 3-Oxohexanoyl-[acp]. Butyryl-[acp] + Malonyl-[acyl-carrier protein] <=> 3-Oxohexanoyl-[acp] + CO2 + Acyl-carrier protein (R04952, EC 2.3.1.179, 2.3.1.41). Catalysed by 3-oxoacyl-[acyl-carrier-protein] synthase I: fabB, NYR30_11865; 3-oxoacyl-[acyl-carrier-protein] synthase II: NYR30_11880.
(6) 3-Oxohexanoyl-[acp] <=> (3R)-3-Hydroxyhexanoyl-[acyl-carrier protein]. (3R)-3-Hydroxyhexanoyl-[acyl-carrier protein] + NADP+ <=> 3-Oxohexanoyl-[acp] + NADPH + H+ (R04953, EC 1.1.1.100). Catalysed by 3-oxoacyl-[acyl-carrier protein] reductase: fabG, NYR30_11875.
(7) (3R)-3-Hydroxyhexanoyl-[acyl-carrier protein] <=> trans-Hex-2-enoyl-[acp]. (3R)-3-Hydroxyhexanoyl-[acyl-carrier protein] <=> trans-Hex-2-enoyl-[acp] + H2O (R04954, EC 4.2.1.59). Catalysed by 3-hydroxyacyl-[acyl-carrier protein] dehydratase / trans-2-decenoyl-[acyl-carrier protein] isomerase: fabA; 3-hydroxyacyl-[acyl-carrier-protein] dehydratase: fabZ.
(8) trans-Hex-2-enoyl-[acp] <=> Hexanoyl-[acp]. Hexanoyl-[acp] + NAD+ <=> trans-Hex-2-enoyl-[acp] + NADH + H+ (R04955, EC 1.3.1.9). Catalysed by enoyl-[acyl-carrier protein] reductase I: fabI. Alternatively: Hexanoyl-[acp] + NADP+ <=> trans-Hex-2-enoyl-[acp] + NADPH + H+ (R04956, EC 1.3.1.10). Catalysed by enoyl-[acyl-carrier protein] reductase I: fabI.
(9) Hexanoyl-[acp] + Malonyl-[acyl-carrier protein] => 3-Oxooctanoyl-[acp]. Hexanoyl-[acp] + Malonyl-[acyl-carrier protein] <=> 3-Oxooctanoyl-[acp] + CO2 + Acyl-carrier protein (R04957, EC 2.3.1.179, 2.3.1.41). Catalysed by 3-oxoacyl-[acyl-carrier-protein] synthase I: fabB, NYR30_11865; 3-oxoacyl-[acyl-carrier-protein] synthase II: NYR30_11880.
(10) 3-Oxooctanoyl-[acp] <=> (3R)-3-Hydroxyoctanoyl-[acyl-carrier protein]. (3R)-3-Hydroxyoctanoyl-[acyl-carrier protein] + NADP+ <=> 3-Oxooctanoyl-[acp] + NADPH + H+ (R04536, EC 1.1.1.100). Catalysed by 3-oxoacyl-[acyl-carrier protein] reductase: fabG, NYR30_11875.
(11) (3R)-3-Hydroxyoctanoyl-[acyl-carrier protein] <=> trans-Oct-2-enoyl-[acp]. (3R)-3-Hydroxyoctanoyl-[acyl-carrier protein] <=> trans-Oct-2-enoyl-[acp] + H2O (R04537, EC 4.2.1.59). Catalysed by 3-hydroxyacyl-[acyl-carrier protein] dehydratase / trans-2-decenoyl-[acyl-carrier protein] isomerase: fabA; 3-hydroxyacyl-[acyl-carrier-protein] dehydratase: fabZ.
(12) trans-Oct-2-enoyl-[acp] <=> Octanoyl-[acp]. Octanoyl-[acp] + NAD+ <=> trans-Oct-2-enoyl-[acp] + NADH + H+ (R04958, EC 1.3.1.9). Catalysed by enoyl-[acyl-carrier protein] reductase I: fabI. Alternatively: Octanoyl-[acp] + NADP+ <=> trans-Oct-2-enoyl-[acp] + NADPH + H+ (R04959, EC 1.3.1.10). Catalysed by enoyl-[acyl-carrier protein] reductase I: fabI.
(13) Octanoyl-[acp] + Malonyl-[acyl-carrier protein] => 3-Oxodecanoyl-[acp]. Octanoyl-[acp] + Malonyl-[acyl-carrier protein] <=> 3-Oxodecanoyl-[acp] + CO2 + Acyl-carrier protein (R04960, EC 2.3.1.179, 2.3.1.41). Catalysed by 3-oxoacyl-[acyl-carrier-protein] synthase I: fabB, NYR30_11865; 3-oxoacyl-[acyl-carrier-protein] synthase II: NYR30_11880.
(14) 3-Oxodecanoyl-[acp] <=> (3R)-3-Hydroxydecanoyl-[acyl-carrier protein]. (3R)-3-Hydroxydecanoyl-[acyl-carrier protein] + NADP+ <=> 3-Oxodecanoyl-[acp] + NADPH (R04534, EC 1.1.1.100). Catalysed by 3-oxoacyl-[acyl-carrier protein] reductase: fabG, NYR30_11875.
(15) (3R)-3-Hydroxydecanoyl-[acyl-carrier protein] <=> trans-Dec-2-enoyl-[acp]. (3R)-3-Hydroxydecanoyl-[acyl-carrier protein] <=> trans-Dec-2-enoyl-[acp] + H2O (R04535, EC 4.2.1.59). Catalysed by 3-hydroxyacyl-[acyl-carrier protein] dehydratase / trans-2-decenoyl-[acyl-carrier protein] isomerase: fabA; 3-hydroxyacyl-[acyl-carrier-protein] dehydratase: fabZ.
(16) trans-Dec-2-enoyl-[acp] <=> Decanoyl-[acp]. Decanoyl-[acp] + NAD+ <=> trans-Dec-2-enoyl-[acp] + NADH + H+ (R04961, EC 1.3.1.9). Catalysed by enoyl-[acyl-carrier protein] reductase I: fabI. Alternatively: Decanoyl-[acp] + NADP+ <=> trans-Dec-2-enoyl-[acp] + NADPH + H+ (R04962, EC 1.3.1.10). Catalysed by enoyl-[acyl-carrier protein] reductase I: fabI.
(17) Decanoyl-[acp] + Malonyl-[acyl-carrier protein] => 3-Oxododecanoyl-[acp]. Decanoyl-[acp] + Malonyl-[acyl-carrier protein] <=> 3-Oxododecanoyl-[acp] + CO2 + Acyl-carrier protein (R04963, EC 2.3.1.179, 2.3.1.41). Catalysed by 3-oxoacyl-[acyl-carrier-protein] synthase I: fabB, NYR30_11865; 3-oxoacyl-[acyl-carrier-protein] synthase II: NYR30_11880.
(18) 3-Oxododecanoyl-[acp] <=> (3R)-3-Hydroxydodecanoyl-[acyl-carrier protein]. (3R)-3-Hydroxydodecanoyl-[acyl-carrier protein] + NADP+ <=> 3-Oxododecanoyl-[acp] + NADPH + H+ (R04964, EC 1.1.1.100). Catalysed by 3-oxoacyl-[acyl-carrier protein] reductase: fabG, NYR30_11875.
(19) (3R)-3-Hydroxydodecanoyl-[acyl-carrier protein] <=> trans-Dodec-2-enoyl-[acp]. (3R)-3-Hydroxydodecanoyl-[acyl-carrier protein] <=> trans-Dodec-2-enoyl-[acp] + H2O (R04965, EC 4.2.1.59). Catalysed by 3-hydroxyacyl-[acyl-carrier protein] dehydratase / trans-2-decenoyl-[acyl-carrier protein] isomerase: fabA; 3-hydroxyacyl-[acyl-carrier-protein] dehydratase: fabZ.
(20) trans-Dodec-2-enoyl-[acp] <=> Dodecanoyl-[acyl-carrier protein]. Dodecanoyl-[acyl-carrier protein] + NAD+ <=> trans-Dodec-2-enoyl-[acp] + NADH + H+ (R04724, EC 1.3.1.9). Catalysed by enoyl-[acyl-carrier protein] reductase I: fabI. Alternatively: Dodecanoyl-[acyl-carrier protein] + NADP+ <=> trans-Dodec-2-enoyl-[acp] + NADPH + H+ (R04725, EC 1.3.1.10). Catalysed by enoyl-[acyl-carrier protein] reductase I: fabI.
(21) Dodecanoyl-[acyl-carrier protein] + Malonyl-[acyl-carrier protein] => 3-Oxotetradecanoyl-[acp]. Dodecanoyl-[acyl-carrier protein] + Malonyl-[acyl-carrier protein] <=> 3-Oxotetradecanoyl-[acp] + CO2 + Acyl-carrier protein (R04726, EC 2.3.1.179, 2.3.1.41). Catalysed by 3-oxoacyl-[acyl-carrier-protein] synthase I: fabB, NYR30_11865; 3-oxoacyl-[acyl-carrier-protein] synthase II: NYR30_11880.
(22) 3-Oxotetradecanoyl-[acp] <=> (3R)-3-Hydroxytetradecanoyl-[acyl-carrier protein]. (3R)-3-Hydroxytetradecanoyl-[acyl-carrier protein] + NADP+ <=> 3-Oxotetradecanoyl-[acp] + NADPH + H+ (R04566, EC 1.1.1.100). Catalysed by 3-oxoacyl-[acyl-carrier protein] reductase: fabG, NYR30_11875.
(23) (3R)-3-Hydroxytetradecanoyl-[acyl-carrier protein] <=> trans-Tetradec-2-enoyl-[acp]. (3R)-3-Hydroxytetradecanoyl-[acyl-carrier protein] <=> trans-Tetradec-2-enoyl-[acp] + H2O (R04568, EC 4.2.1.59). Catalysed by 3-hydroxyacyl-[acyl-carrier protein] dehydratase / trans-2-decenoyl-[acyl-carrier protein] isomerase: fabA; 3-hydroxyacyl-[acyl-carrier-protein] dehydratase: fabZ.
(24) trans-Tetradec-2-enoyl-[acp] <=> Tetradecanoyl-[acp]. Tetradecanoyl-[acp] + NAD+ <=> trans-Tetradec-2-enoyl-[acp] + NADH + H+ (R04966, EC 1.3.1.9). Catalysed by enoyl-[acyl-carrier protein] reductase I: fabI. Alternatively: Tetradecanoyl-[acp] + NADP+ <=> trans-Tetradec-2-enoyl-[acp] + NADPH + H+ (R04967, EC 1.3.1.10). Catalysed by enoyl-[acyl-carrier protein] reductase I: fabI.
(25) Tetradecanoyl-[acp] + Malonyl-[acyl-carrier protein] => 3-Oxohexadecanoyl-[acp]. Tetradecanoyl-[acp] + Malonyl-[acyl-carrier protein] <=> 3-Oxohexadecanoyl-[acp] + CO2 + Acyl-carrier protein (R04968, EC 2.3.1.179, 2.3.1.41). Catalysed by 3-oxoacyl-[acyl-carrier-protein] synthase I: fabB, NYR30_11865; 3-oxoacyl-[acyl-carrier-protein] synthase II: NYR30_11880.
(26) 3-Oxohexadecanoyl-[acp] <=> (3R)-3-Hydroxypalmitoyl-[acyl-carrier protein]. (3R)-3-Hydroxypalmitoyl-[acyl-carrier protein] + NADP+ <=> 3-Oxohexadecanoyl-[acp] + NADPH + H+ (R04543, EC 1.1.1.100). Catalysed by 3-oxoacyl-[acyl-carrier protein] reductase: fabG, NYR30_11875.
(27) (3R)-3-Hydroxypalmitoyl-[acyl-carrier protein] <=> trans-Hexadec-2-enoyl-[acp]. (3R)-3-Hydroxypalmitoyl-[acyl-carrier protein] <=> trans-Hexadec-2-enoyl-[acp] + H2O (R04544, EC 4.2.1.59). Catalysed by 3-hydroxyacyl-[acyl-carrier protein] dehydratase / trans-2-decenoyl-[acyl-carrier protein] isomerase: fabA; 3-hydroxyacyl-[acyl-carrier-protein] dehydratase: fabZ.
(28) trans-Hexadec-2-enoyl-[acp] <=> Hexadecanoyl-[acp]. Hexadecanoyl-[acp] + NAD+ <=> trans-Hexadec-2-enoyl-[acp] + NADH + H+ (R04969, EC 1.3.1.9). Catalysed by enoyl-[acyl-carrier protein] reductase I: fabI. Alternatively: Hexadecanoyl-[acp] + NADP+ <=> trans-Hexadec-2-enoyl-[acp] + NADPH + H+ (R04970, EC 1.3.1.10). Catalysed by enoyl-[acyl-carrier protein] reductase I: fabI.

Fatty acid biosynthesis, initiation (module M00082, complete in this genome)
(1) Acetyl-CoA <=> Malonyl-CoA. ATP + Acetyl-CoA + HCO3- <=> ADP + Orthophosphate + Malonyl-CoA (R00742, EC 6.4.1.2). Catalysed by acetyl-CoA carboxylase, biotin carboxylase subunit: accC (NYR30_10260); acetyl-CoA carboxylase carboxyl transferase subunit alpha: accA (NYR30_03325); acetyl-CoA carboxylase carboxyl transferase subunit beta: accD (NYR30_05035); acetyl-CoA carboxylase biotin carboxyl carrier protein: accB (NYR30_10265).
(2) Malonyl-CoA => Malonyl-[acyl-carrier protein]. Malonyl-CoA + Acyl-carrier protein <=> CoA + Malonyl-[acyl-carrier protein] (R01626, EC 2.3.1.39). Catalysed by [acyl-carrier-protein] S-malonyltransferase: fabD (NYR30_11120).
(3) From the substrate of step 1: Acetyl-CoA => Acetyl-[acyl-carrier protein]. Reaction R01624. No gene is listed for this step.
(4) Acetyl-[acyl-carrier protein] + Malonyl-[acyl-carrier protein] => Acetoacetyl-[acp]. Reaction R04355 (fabB, NYR30_11865, NYR30_11880), as in step 1 of module M00083.
  Alternative to steps 3-4: Acetyl-CoA + Malonyl-[acyl-carrier protein] => Acetoacetyl-[acp]. Acetyl-CoA + Malonyl-[acyl-carrier protein] <=> Acetoacetyl-[acp] + CoA + CO2 (R10707, EC 2.3.1.180). Catalysed by 3-oxoacyl-[acyl-carrier-protein] synthase III: NYR30_11115.

Further reactions
  Hexadecanoic acid => Palmitoyl-CoA. ATP + Hexadecanoic acid + CoA <=> AMP + Palmitoyl-CoA + Diphosphate (R01280, EC 6.2.1.3). Catalysed by long-chain-fatty-acid---CoA ligase: NYR30_03675, fadD (NYR30_06510).
  Acyl-[acyl-carrier protein] + Malonyl-[acyl-carrier protein] => 3-Oxoacyl-[acyl-carrier protein]. Acyl-[acyl-carrier protein] + Malonyl-[acyl-carrier protein] <=> 3-Oxoacyl-[acyl-carrier protein] + CO2 + Acyl-carrier protein (R02768, EC 2.3.1.179, 2.3.1.41). Catalysed by 3-oxoacyl-[acyl-carrier-protein] synthase I: fabB, NYR30_11865; 3-oxoacyl-[acyl-carrier-protein] synthase II: NYR30_11880.
  3-Oxoacyl-[acyl-carrier protein] <=> (3R)-3-Hydroxyacyl-[acyl-carrier protein]. (3R)-3-Hydroxyacyl-[acyl-carrier protein] + NADP+ <=> 3-Oxoacyl-[acyl-carrier protein] + NADPH + H+ (R02767, EC 1.1.1.100). Catalysed by 3-oxoacyl-[acyl-carrier protein] reductase: fabG, NYR30_11875.
  (3R)-3-Hydroxyacyl-[acyl-carrier protein] <=> trans-2,3-Dehydroacyl-[acyl-carrier protein]. (3R)-3-Hydroxyacyl-[acyl-carrier protein] <=> trans-2,3-Dehydroacyl-[acyl-carrier protein] + H2O (R10208, EC 4.2.1.59). Catalysed by 3-hydroxyacyl-[acyl-carrier protein] dehydratase / trans-2-decenoyl-[acyl-carrier protein] isomerase: fabA; 3-hydroxyacyl-[acyl-carrier-protein] dehydratase: fabZ.
  trans-2,3-Dehydroacyl-[acyl-carrier protein] <=> Acyl-[acyl-carrier protein]. Acyl-[acyl-carrier protein] + NAD+ <=> trans-2,3-Dehydroacyl-[acyl-carrier protein] + NADH + H+ (R01403, EC 1.3.1.9). Catalysed by enoyl-[acyl-carrier protein] reductase I: fabI.
  trans-2,3-Dehydroacyl-[acyl-carrier protein] <=> Acyl-[acyl-carrier protein]. Acyl-[acyl-carrier protein] + NADP+ <=> trans-2,3-Dehydroacyl-[acyl-carrier protein] + NADPH + H+ (R01404, EC 1.3.1.10). Catalysed by enoyl-[acyl-carrier protein] reductase I: fabI.
  Hexadecanoyl-[acp] + Malonyl-[acyl-carrier protein] => 3-Oxostearoyl-[acp]. Hexadecanoyl-[acp] + Malonyl-[acyl-carrier protein] <=> 3-Oxostearoyl-[acp] + Acyl-carrier protein + CO2 (R07762, EC 2.3.1.179, 2.3.1.41). Catalysed by 3-oxoacyl-[acyl-carrier-protein] synthase I: fabB, NYR30_11865; 3-oxoacyl-[acyl-carrier-protein] synthase II: NYR30_11880.
  3-Oxostearoyl-[acp] <=> (3R)-3-Hydroxyoctadecanoyl-[acyl-carrier protein]. 3-Oxostearoyl-[acp] + NADPH + H+ <=> (3R)-3-Hydroxyoctadecanoyl-[acyl-carrier protein] + NADP+ (R07763, EC 1.1.1.100). Catalysed by 3-oxoacyl-[acyl-carrier protein] reductase: fabG, NYR30_11875.
  (3R)-3-Hydroxyoctadecanoyl-[acyl-carrier protein] <=> (2E)-Octadecenoyl-[acp]. (3R)-3-Hydroxyoctadecanoyl-[acyl-carrier protein] <=> (2E)-Octadecenoyl-[acp] + H2O (R07764, EC 2.3.1.-, 4.2.1.-). Catalysed by 3-hydroxyacyl-[acyl-carrier-protein] dehydratase: fabZ.
  (2E)-Octadecenoyl-[acp] <=> Octadecanoyl-[acyl-carrier protein]. (2E)-Octadecenoyl-[acp] + NADH + H+ <=> Octadecanoyl-[acyl-carrier protein] + NAD+ (R07765, EC 1.3.1.9). Catalysed by enoyl-[acyl-carrier protein] reductase I: fabI.
  trans-Dec-2-enoyl-[acp] <=> cis-Dec-3-enoyl-[acp] (R07639, EC 5.3.3.14). Catalysed by 3-hydroxyacyl-[acyl-carrier protein] dehydratase / trans-2-decenoyl-[acyl-carrier protein] isomerase: fabA.
  Long-chain fatty acid => Long-chain acyl-CoA. ATP + Long-chain fatty acid + CoA <=> AMP + Diphosphate + Long-chain acyl-CoA (R00390, EC 6.2.1.3). Catalysed by long-chain-fatty-acid---CoA ligase: NYR30_03675, fadD.

Other genes on the map
  acpP (NYR30_11130): acyl carrier protein [K02078]
  NYR30_11905: phosphopantetheine-binding protein [K02078]
  NYR30_11910: acyl carrier protein [K02078]

Compounds on the reference map, across all species
Acetyl-CoA; Malonyl-CoA; Palmitoyl-CoA; Acyl-[acyl-carrier protein]; Acyl-carrier protein; Hexadecanoic acid; Malonate; Long-chain fatty acid; 3-Oxoacyl-[acyl-carrier protein]; trans-2,3-Dehydroacyl-[acyl-carrier protein]; (9Z)-Octadecenoic acid; Oleoyl-[acyl-carrier protein]; Malonyl-[acyl-carrier protein]; (3R)-3-Hydroxyacyl-[acyl-carrier protein]; Octadecanoic acid; Decanoic acid; Dodecanoic acid; Long-chain acyl-CoA; Acetyl-[acyl-carrier protein]; Octadecanoyl-[acyl-carrier protein]; cis-Dec-3-enoyl-[acp]; But-2-enoyl-[acyl-carrier protein]; (3R)-3-Hydroxybutanoyl-[acyl-carrier protein]; (3R)-3-Hydroxydecanoyl-[acyl-carrier protein]; (3R)-3-Hydroxyoctanoyl-[acyl-carrier protein]; (3R)-3-Hydroxypalmitoyl-[acyl-carrier protein]; (3R)-3-Hydroxytetradecanoyl-[acyl-carrier protein]; Dodecanoyl-[acyl-carrier protein]; Acetoacetyl-[acp]; Butyryl-[acp]; 3-Oxohexanoyl-[acp]; (3R)-3-Hydroxyhexanoyl-[acyl-carrier protein]; trans-Hex-2-enoyl-[acp]; Hexanoyl-[acp]; 3-Oxooctanoyl-[acp]; trans-Oct-2-enoyl-[acp]; Octanoyl-[acp]; 3-Oxodecanoyl-[acp]; trans-Dec-2-enoyl-[acp]; Decanoyl-[acp]; 3-Oxododecanoyl-[acp]; (3R)-3-Hydroxydodecanoyl-[acyl-carrier protein]; trans-Dodec-2-enoyl-[acp]; 3-Oxotetradecanoyl-[acp]; trans-Tetradec-2-enoyl-[acp]; Tetradecanoyl-[acp]; 3-Oxohexadecanoyl-[acp]; trans-Hexadec-2-enoyl-[acp]; Hexadecanoyl-[acp]; Octanoic acid; Tetradecanoic acid; (9Z)-Hexadecenoic acid; 3-Oxostearoyl-[acp]; (3R)-3-Hydroxyoctadecanoyl-[acyl-carrier protein]; (2E)-Octadecenoyl-[acp]; Hexadecenoyl-[acyl-carrier protein]; Long-chain acyl-[acyl-carrier protein]; n-7 Unsaturated acyl-[acyl-carrier protein]

Modules complete in this genome
  beta-Oxidation, acyl-CoA synthesis (M00086)
  Fatty acid biosynthesis, initiation (M00082)
  Fatty acid biosynthesis, elongation (M00083)

Related pathways
  Citrate cycle (TCA cycle); Fatty acid degradation; beta-Alanine metabolism; Glycerolipid metabolism; Glycerophospholipid metabolism; Pyruvate metabolism; Lipoic acid metabolism
